A KEGG organism pathway
Organism: Lysinibacillus varians (Prokaryotes > Bacteria > Bacilli > Lysinibacillus)
Derived from the reference map by orthology, which does not show that the pathway is active here.

## Reaction sequence 1
1. L-Ornithine <=> L-Glutamate 5-semialdehyde. L-Ornithine + 2-Oxoglutarate <=> L-Glutamate 5-semialdehyde + L-Glutamate (R00667, EC 2.6.1.13). Catalysed by ornithine--oxo-acid transaminase: rocD (T479_18375).
2. L-Glutamate 5-semialdehyde <=> (S)-1-Pyrroline-5-carboxylate. L-Glutamate 5-semialdehyde <=> (S)-1-Pyrroline-5-carboxylate + H2O (R03314). Non-enzymatic.
3. (S)-1-Pyrroline-5-carboxylate <=> L-Proline. L-Proline + NAD+ <=> (S)-1-Pyrroline-5-carboxylate + NADH + H+ (R01248, EC 1.5.1.2). Catalysed by pyrroline-5-carboxylate reductase: T479_13790, T479_14870. Alternatively: L-Proline + NADP+ <=> (S)-1-Pyrroline-5-carboxylate + NADPH + H+ (R01251, EC 1.5.1.2). Catalysed by pyrroline-5-carboxylate reductase: T479_13790, T479_14870.
4. L-Proline => (S)-1-Pyrroline-5-carboxylate. L-Proline + Quinone <=> (S)-1-Pyrroline-5-carboxylate + Hydroquinone (R01253, EC 1.5.5.2). Catalysed by proline dehydrogenase: T479_21060, T479_22195.

## Reaction sequence 2
1. L-Glutamate => L-Glutamyl 5-phosphate. ATP + L-Glutamate <=> ADP + L-Glutamyl 5-phosphate (R00239, EC 2.7.2.11). Catalysed by glutamate 5-kinase: T479_08925.
2. L-Glutamyl 5-phosphate => L-Glutamate 5-semialdehyde. L-Glutamate 5-semialdehyde + Orthophosphate + NADP+ <=> L-Glutamyl 5-phosphate + NADPH + H+ (R03313, EC 1.2.1.41). Catalysed by glutamate-5-semialdehyde dehydrogenase: proA (T479_08920).
3. L-Glutamate 5-semialdehyde <=> (S)-1-Pyrroline-5-carboxylate. L-Glutamate 5-semialdehyde <=> (S)-1-Pyrroline-5-carboxylate + H2O (R03314). Non-enzymatic.
4. (S)-1-Pyrroline-5-carboxylate <=> L-Proline. Reaction R01251 (T479_13790, T479_14870), as in step 3 of reaction sequence 1.

## Reaction sequence 3 (genes listed for only part of it)
1. L-Arginine => Agmatine. L-Arginine <=> Agmatine + CO2 (R00566, EC 4.1.1.19). Catalysed by arginine decarboxylase: T479_04195.
2. Agmatine => Putrescine. Agmatine + H2O <=> Putrescine + Urea (R01157, EC 3.5.3.11). Catalysed by agmatinase: T479_02520, T479_10415.
3. New starting compound: S-Adenosyl-L-methionine => S-Adenosylmethioninamine. Reaction R00178. No gene is listed for this step.
4. S-Adenosylmethioninamine + Putrescine => Spermidine. Reaction R01920. No gene is listed for this step.

## Further reactions
* N4-Acetylaminobutanal => 4-Acetamidobutanoate. N4-Acetylaminobutanal + NAD+ + H2O <=> 4-Acetamidobutanoate + NADH + H+ (R05050, EC 1.2.1.3). Catalysed by aldehyde dehydrogenase (NAD+): T479_10935, T479_08870, T479_03780.
* L-Glutamate 5-semialdehyde => L-Glutamate. L-Glutamate 5-semialdehyde + NADP+ + H2O <=> L-Glutamate + NADPH + H+ (R13148, EC 1.2.1.88). Catalysed by 1-pyrroline-5-carboxylate dehydrogenase: T479_18380.
* L-Arginine => L-Ornithine. L-Arginine + H2O <=> L-Ornithine + Urea (R00551, EC 3.5.3.1). Catalysed by arginase: T479_22635.
* N(omega)-Hydroxyarginine => Nitric oxide. 2 N(omega)-Hydroxyarginine + Reduced flavodoxin + 2 Oxygen <=> 2 L-Citrulline + 2 Nitric oxide + Oxidized flavodoxin + 2 H2O (R11713, EC 1.14.14.47). Catalysed by nitric-oxide synthase, bacterial: T479_01060.
* 4-Guanidinobutanamide => 4-Guanidinobutanoate. 4-Guanidinobutanamide + H2O <=> 4-Guanidinobutanoate + Ammonia (R03180, EC 3.5.1.4). Catalysed by amidase: T479_08770.
* L-Arginine => N(omega)-Hydroxyarginine. 2 L-Arginine + 2 Reduced flavodoxin + 2 Oxygen <=> 2 N(omega)-Hydroxyarginine + 2 Oxidized flavodoxin + 2 H2O (R11712, EC 1.14.14.47). Catalysed by nitric-oxide synthase, bacterial: T479_01060.
* 4-Aminobutyraldehyde => 4-Aminobutanoate. 4-Aminobutyraldehyde + NADP+ + H2O <=> 4-Aminobutanoate + NADPH + H+ (R01986, EC 1.2.1.3). Catalysed by aldehyde dehydrogenase (NAD+): T479_10935, T479_08870, T479_03780.
* 4-Aminobutyraldehyde => 4-Aminobutanoate. 4-Aminobutyraldehyde + NAD+ + H2O <=> 4-Aminobutanoate + NADH + H+ (R02549, EC 1.2.1.3). Catalysed by aldehyde dehydrogenase (NAD+): T479_10935, T479_08870, T479_03780.
* Putrescine => N-Acetylputrescine. Acetyl-CoA + Putrescine <=> CoA + N-Acetylputrescine (R01154, EC 2.3.1.57). Catalysed by diamine N-acetyltransferase: T479_06470, T479_22330.
* Putrescine => 4-Aminobutyraldehyde. Putrescine + Pyruvate <=> 4-Aminobutyraldehyde + L-Alanine (R08714, EC 2.6.1.113). Catalysed by putrescine---pyruvate transaminase: T479_06610.
* Carboxyspermidine => Spermidine. Carboxyspermidine <=> Spermidine + CO2 (R09081, EC 4.1.1.96). Catalysed by carboxynorspermidine decarboxylase: T479_14085.
* N-Methylhydantoin <=> N-Carbamoylsarcosine. ATP + N-Methylhydantoin + 2 H2O <=> ADP + Orthophosphate + N-Carbamoylsarcosine (R03187, EC 3.5.2.14). Catalysed by N-methylhydantoinase A: T479_06620; N-methylhydantoinase B: T479_06625.
* L-Glutamate 5-semialdehyde => L-Glutamate. L-Glutamate 5-semialdehyde + NAD+ + H2O <=> L-Glutamate + NADH + H+ (R00245, EC 1.2.1.88). Catalysed by 1-pyrroline-5-carboxylate dehydrogenase: T479_18380.
* (S)-1-Pyrroline-5-carboxylate => L-Glutamate. (S)-1-Pyrroline-5-carboxylate + NAD+ + 2 H2O <=> L-Glutamate + NADH + H+ (R00707, EC 1.2.1.88). Catalysed by 1-pyrroline-5-carboxylate dehydrogenase: T479_18380.
* L-1-Pyrroline-3-hydroxy-5-carboxylate => Hydroxyproline. Hydroxyproline + NAD+ <=> L-1-Pyrroline-3-hydroxy-5-carboxylate + NADH + H+ (R03291, EC 1.5.1.2). Catalysed by pyrroline-5-carboxylate reductase: T479_13790, T479_14870.
* L-1-Pyrroline-3-hydroxy-5-carboxylate => Hydroxyproline. Hydroxyproline + NADP+ <=> L-1-Pyrroline-3-hydroxy-5-carboxylate + NADPH + H+ (R03293, EC 1.5.1.2). Catalysed by pyrroline-5-carboxylate reductase: T479_13790, T479_14870.
* L-4-Hydroxyglutamate semialdehyde => L-erythro-4-Hydroxyglutamate. L-erythro-4-Hydroxyglutamate + NADH + H+ <=> L-4-Hydroxyglutamate semialdehyde + NAD+ + H2O (R05051, EC 1.2.1.88). Catalysed by 1-pyrroline-5-carboxylate dehydrogenase: T479_18380.
* L-erythro-4-Hydroxyglutamate => (4R)-4-Hydroxy-2-oxoglutarate. L-erythro-4-Hydroxyglutamate + 2-Oxoglutarate <=> (4R)-4-Hydroxy-2-oxoglutarate + L-Glutamate (R05052, EC 2.6.1.1). Catalysed by aspartate aminotransferase: T479_08125.
* L-erythro-4-Hydroxyglutamate => (4R)-4-Hydroxy-2-oxoglutarate. D-Aspartate + (4R)-4-Hydroxy-2-oxoglutarate <=> Oxaloacetate + L-erythro-4-Hydroxyglutamate (R05053, EC 2.6.1.21). Catalysed by D-alanine transaminase: T479_17845.
* L-1-Pyrroline-3-hydroxy-5-carboxylate => L-erythro-4-Hydroxyglutamate. L-1-Pyrroline-3-hydroxy-5-carboxylate + NAD+ + 2 H2O <=> L-erythro-4-Hydroxyglutamate + NADH + H+ (R04444, EC 1.2.1.88). Catalysed by 1-pyrroline-5-carboxylate dehydrogenase: T479_18380.
* L-1-Pyrroline-3-hydroxy-5-carboxylate => L-erythro-4-Hydroxyglutamate. L-1-Pyrroline-3-hydroxy-5-carboxylate + NADP+ + 2 H2O <=> L-erythro-4-Hydroxyglutamate + NADPH + H+ (R04445, EC 1.2.1.88). Catalysed by 1-pyrroline-5-carboxylate dehydrogenase: T479_18380.
* Peptide => L-Proline. Peptide + H2O <=> L-Proline + Peptide (R00135, EC 3.4.11.5). Catalysed by proline iminopeptidase: T479_11455, T479_03980.
* Carboxynorspermidine => Norspermidine. Carboxynorspermidine <=> Norspermidine + CO2 (R09082, EC 4.1.1.96). Catalysed by carboxynorspermidine decarboxylase: T479_14085.

Name of this pathway: Arginine and proline metabolism - Lysinibacillus varians
KEGG pathway lgy00330
Class: Metabolism > Amino acid metabolism

## Modules complete in this genome
* Proline biosynthesis, glutamate => proline (M00015)
* Proline degradation, proline => glutamate (M00970)
* Proline metabolism (M00972)
